A KEGG organism pathway
Organism: Homalodisca vitripennis (glassy-winged sharpshooter) (Eukaryotes > Animals > Insects > other Insecta)
Genes are placed on KEGG's reference pathway by orthology. The organism may not use every step.

Reaction sequence 1
1) (Glc)3 (GlcNAc)2 (Man)9 (Asn)1 => (Glc)2 (GlcNAc)2 (Man)9 (Asn)1. H2O + G00009 <=> beta-D-Glucose + G00171 (R05979, EC 3.2.1.106). Catalysed by mannosyl-oligosaccharide glucosidase: 124371778.
2) (Glc)2 (GlcNAc)2 (Man)9 (Asn)1 => (Glc)1 (GlcNAc)2 (Man)9 (Asn)1. H2O + G00171 <=> D-Glucose + G00010 (R05980, EC 3.2.1.207). Catalysed by mannosyl-oligosaccharide alpha-1,3-glucosidase: GCS2alpha (124364520).
3) (Glc)1 (GlcNAc)2 (Man)9 (Asn)1 => (GlcNAc)2 (Man)9 (Asn)1. H2O + G00010 <=> D-Glucose + G00011 (R05981, EC 3.2.1.207). Catalysed by mannosyl-oligosaccharide alpha-1,3-glucosidase: GCS2alpha.
4) (GlcNAc)2 (Man)9 (Asn)1 => (GlcNAc)2 (Man)8 (Asn)1. H2O + G00011 <=> D-Mannose + G10694 (R06722, EC 3.2.1.209). Catalysed by endoplasmic reticulum Man9GlcNAc2 1,2-alpha-mannosidase: 124358537.
5) (GlcNAc)2 (Man)8 (Asn)1 => (GlcNAc)2 (Man)5 (Asn)1. G10694 + 3 H2O <=> G00012 + 3 D-Mannose (R12479, EC 3.2.1.113). Catalysed by mannosyl-oligosaccharide alpha-1,2-mannosidase: 124356583, alpha-Man-Ia (124359811).

Reaction sequence 2 (genes listed for only part of it)
1) Dolichyl phosphate => N-Acetyl-D-glucosaminyldiphosphodolichol. Reaction R05969. No gene is listed for this step.
2) N-Acetyl-D-glucosaminyldiphosphodolichol => N,N'-Chitobiosyldiphosphodolichol. UDP-N-acetyl-D-glucosamine + N-Acetyl-D-glucosaminyldiphosphodolichol <=> UDP + N,N'-Chitobiosyldiphosphodolichol (R05970, EC 2.4.1.141). Catalysed by beta-1,4-N-acetylglucosaminyltransferase: 124356650, 124373622.
3) N,N'-Chitobiosyldiphosphodolichol => (GlcNAc)2 (Man)1 (PP-Dol)1. GDP-D-mannose + N,N'-Chitobiosyldiphosphodolichol <=> GDP + G00003 (R05972, EC 2.4.1.142). Catalysed by beta-1,4-mannosyltransferase: 124354267, 124373071.
4) (GlcNAc)2 (Man)1 (PP-Dol)1 => (GlcNAc)2 (Man)2 (PP-Dol)1. GDP-D-mannose + G00003 <=> GDP + G00004 (R05973, EC 2.4.1.132). Catalysed by alpha-1,3/alpha-1,6-mannosyltransferase: 124360404, 124371861.
5) (GlcNAc)2 (Man)2 (PP-Dol)1 => (GlcNAc)2 (Man)3 (PP-Dol)1. GDP-D-mannose + G00004 <=> GDP + G00005 (R06238, EC 2.4.1.257). Catalysed by alpha-1,3/alpha-1,6-mannosyltransferase: 124360404, 124371861.
6) (GlcNAc)2 (Man)3 (PP-Dol)1 => (GlcNAc)2 (Man)4 (PP-Dol)1. G00005 + GDP-D-mannose <=> G10526 + GDP (R06127, EC 2.4.1.131). Catalysed by alpha-1,2-mannosyltransferase: Alg11 (124370462).
7) (GlcNAc)2 (Man)4 (PP-Dol)1 => (GlcNAc)2 (Man)5 (PP-Dol)1. G10526 + GDP-D-mannose <=> G00006 + GDP (R06128, EC 2.4.1.131). Catalysed by alpha-1,2-mannosyltransferase: Alg11.
8) (GlcNAc)2 (Man)5 (PP-Dol)1 => (GlcNAc)2 (Man)6 (PP-Dol)1. Dolichyl phosphate D-mannose + G00006 <=> Dolichyl phosphate + G10595 (R06258, EC 2.4.1.258). Catalysed by alpha-1,3-mannosyltransferase: Alg3 (124360574).
9) (GlcNAc)2 (Man)6 (PP-Dol)1 => (GlcNAc)2 (Man)7 (PP-Dol)1. Dolichyl phosphate D-mannose + G10595 <=> Dolichyl phosphate + G10596 (R06259, EC 2.4.1.259). Catalysed by alpha-1,2-mannosyltransferase: Alg9 (124359269).
10) (GlcNAc)2 (Man)7 (PP-Dol)1 => (GlcNAc)2 (Man)8 (PP-Dol)1. Reaction R06260. No gene is listed for this step.
11) (GlcNAc)2 (Man)8 (PP-Dol)1 => (GlcNAc)2 (Man)9 (PP-Dol)1. Dolichyl phosphate D-mannose + G10597 <=> Dolichyl phosphate + G00007 (R06261, EC 2.4.1.261). Catalysed by alpha-1,2-mannosyltransferase: Alg9.
12) From the substrate of step 1: Dolichyl phosphate => Dolichyl beta-D-glucosyl phosphate. UDP-glucose + Dolichyl phosphate <=> UDP + Dolichyl beta-D-glucosyl phosphate (R01005, EC 2.4.1.117). Catalysed by dolichyl-phosphate beta-glucosyltransferase: 124362525, 124373991.
13) Dolichyl beta-D-glucosyl phosphate + (GlcNAc)2 (Man)9 (PP-Dol)1 => (Glc)1 (GlcNAc)2 (Man)9 (PP-Dol)1. Dolichyl D-glucosyl phosphate + G00007 <=> Dolichyl phosphate + G10598 (R06262, EC 2.4.1.267). Catalysed by alpha-1,3-glucosyltransferase: gny (124360871).
14) (Glc)1 (GlcNAc)2 (Man)9 (PP-Dol)1 => (Glc)2 (GlcNAc)2 (Man)9 (PP-Dol)1. Dolichyl D-glucosyl phosphate + G10598 <=> Dolichyl phosphate + G10599 (R06263, EC 2.4.1.265). Catalysed by alpha-1,3-glucosyltransferase: xit (124357406).
15) (Glc)2 (GlcNAc)2 (Man)9 (PP-Dol)1 => (Glc)3 (GlcNAc)2 (Man)9 (PP-Dol)1. Dolichyl D-glucosyl phosphate + G10599 <=> Dolichyl phosphate + G00008 (R06264, EC 2.4.1.256). Catalysed by alpha-1,2-glucosyltransferase: Alg10 (124367959).

Further reactions
  (GlcNAc)3 (Man)5 (Asn)1 => (GlcNAc)3 (Man)3 (Asn)1. G00013 + 2 H2O <=> G00014 + 2 alpha-D-Mannose (R05984, EC 3.2.1.114). Catalysed by alpha-mannosidase II: alpha-Man-IIa (124353043).
  (GlcNAc)3 (Man)3 (Asn)1 => (GlcNAc)4 (Man)3 (Asn)1. UDP-N-acetyl-D-glucosamine + G00014 <=> UDP + G00015 (R05985, EC 2.4.1.143). Catalysed by alpha-1,6-mannosyl-glycoprotein beta-1,2-N-acetylglucosaminyltransferase: Mgat2 (124352699), 124352700, 124352702.
  (GlcNAc)4 (Man)3 (Asn)1 => (GlcNAc)5 (Man)3 (Asn)1. UDP-N-acetyl-D-glucosamine + G00015 <=> UDP + G00020 (R05987, EC 2.4.1.145). Catalysed by alpha-1,3-mannosylglycoprotein beta-1,4-N-acetylglucosaminyltransferase A/B: Mgat4a (124363408).
  (GlcNAc)4 (Man)3 (Asn)1 => Core fucose. GDP-L-fucose + G00015 <=> GDP + Core fucose (R05988, EC 2.4.1.68). Catalysed by glycoprotein 6-alpha-L-fucosyltransferase: FucT6 (124357353).
  (Glc)3 (GlcNAc)2 (Man)9 (PP-Dol)1 + Protein asparagine => Dolichyl diphosphate + (Glc)3 (GlcNAc)2 (Man)9 (Asn)1. Protein asparagine + G00008 <=> Dolichyl diphosphate + G00009 (R05976, EC 2.4.99.18). Catalysed by dolichyl-diphosphooligosaccharide---protein glycosyltransferase subunit 4: 124354597; dolichyl-diphosphooligosaccharide---protein glycosyltransferase: Stt3A (124359286); dolichyl-diphosphooligosaccharide---protein glycosyltransferase subunit 1 (ribophorin I): 124369879; dolichyl-diphosphooligosaccharide---protein glycosyltransferase subunit 2 (ribophorin II): OstDelta (124363310); dolichyl-diphosphooligosaccharide---protein glycosyltransferase subunit DAD1/OST2: 124353409, 124374549; dolichyl-diphosphooligosaccharide---protein glycosyltransferase subunit DDOST/WBP1: Ost48 (124366085); dolichyl-diphosphooligosaccharide---protein glycosyltransferase subunit MAGT1/TUSC3: Ostgamma (124361986); oligosaccharyltransferase complex subunit OSTC: 124364186; transmembrane protein 258: kud (124365477); dolichyl-diphosphooligosaccharide--protein glycosyltransferase subunit KCP2: 124355219.
  Dolichol => Dolichyl phosphate. CTP + Dolichol <=> CDP + Dolichyl phosphate (R01018, EC 2.7.1.108). Catalysed by dolichol kinase: Dolk (124367002).
  GDP-mannose + Dolichyl phosphate => Dolichyl phosphate D-mannose. GDP-mannose + Dolichyl phosphate <=> GDP + Dolichyl phosphate D-mannose (R01009, EC 2.4.1.83). Catalysed by dolichol-phosphate mannosyltransferase: Dpm1 (124367769); dolichol-phosphate mannosyltransferase subunit 3: Dpm3 (124357710).
  (GlcNAc)2 (Man)5 (Asn)1 => (GlcNAc)3 (Man)5 (Asn)1. UDP-N-acetyl-D-glucosamine + G00012 <=> UDP + G00013 (R05983, EC 2.4.1.101). Catalysed by alpha-1,3-mannosyl-glycoprotein beta-1,2-N-acetylglucosaminyltransferase: 124368701.
  Dolichyl diphosphate => Dolichyl phosphate. Dolichyl diphosphate + H2O <=> Dolichyl phosphate + Orthophosphate (R01004, EC 3.6.1.43). Catalysed by dolichyldiphosphatase: 124375004.
  Polyprenol => Dolichol. Dolichol + NADP+ <=> Polyprenol + NADPH + H+ (R12299, EC 1.3.1.94). Catalysed by 3-oxo-5-alpha-steroid 4-dehydrogenase 3 / polyprenol reductase: 124363184.
  ditrans,polycis-Polyprenal => Dolichal. Dolichal + NADP+ <=> ditrans,polycis-Polyprenal + NADPH + H+ (R13444, EC 1.3.1.94). Catalysed by 3-oxo-5-alpha-steroid 4-dehydrogenase 3 / polyprenol reductase: 124363184.

Interactions and regulation (reference wiring, genes placed by orthology)
  124358537 [MAN1B] is linked to 124356583 [MAN1A_C]/alpha-Man-Ia (relation type not given).
  124356583 [MAN1A_C]/alpha-Man-Ia is linked to 124368701 [MGAT1] (relation type not given).

The pathway described above: N-Glycan biosynthesis - Homalodisca vitripennis (glassy-winged sharpshooter)
KEGG pathway hvi00510
Class: Metabolism > Glycan biosynthesis and metabolism

Modules complete in this genome
  N-glycosylation by oligosaccharyltransferase (M00072)
  N-glycan precursor trimming (M00073)
